A KEGG organism pathway
Organism: Bathymodiolus thermophilus thioautotrophic gill symbiont (Prokaryotes > Bacteria > other Gammaproteobacteria > unclassified Gammaproteobacteria)
Projected from a reference pathway through KEGG orthologs, so not all of it need apply to this organism.

## Reaction sequence 1
1) Pantothenate => D-4'-Phosphopantothenate. ATP + Pantothenate <=> ADP + D-4'-Phosphopantothenate (R03018, EC 2.7.1.33). Catalysed by type III pantothenate kinase: MS2017_1577.
2) D-4'-Phosphopantothenate => (R)-4'-Phosphopantothenoyl-L-cysteine. CTP + D-4'-Phosphopantothenate + L-Cysteine <=> CMP + Diphosphate + (R)-4'-Phosphopantothenoyl-L-cysteine (R04231, EC 6.3.2.5). Catalysed by phosphopantothenoylcysteine decarboxylase / phosphopantothenate---cysteine ligase: MS2017_0474.
3) (R)-4'-Phosphopantothenoyl-L-cysteine => Pantetheine 4'-phosphate. (R)-4'-Phosphopantothenoyl-L-cysteine <=> Pantetheine 4'-phosphate + CO2 (R03269, EC 4.1.1.36). Catalysed by phosphopantothenoylcysteine decarboxylase / phosphopantothenate---cysteine ligase: MS2017_0474.
4) Pantetheine 4'-phosphate <=> Dephospho-CoA. ATP + Pantetheine 4'-phosphate <=> Diphosphate + Dephospho-CoA (R03035, EC 2.7.7.3). Catalysed by pantetheine-phosphate adenylyltransferase: MS2017_1516.
5) Dephospho-CoA => CoA. ATP + Dephospho-CoA <=> ADP + CoA (R00130, EC 2.7.1.24). Catalysed by dephospho-CoA kinase: MS2017_2097.

## Reaction sequence 2 (genes listed for only part of it)
1) L-Valine <=> 3-Methyl-2-oxobutanoic acid. L-Valine + 2-Oxoglutarate <=> 3-Methyl-2-oxobutanoic acid + L-Glutamate (R01214, EC 2.6.1.42). Catalysed by branched-chain amino acid aminotransferase: MS2017_1134.
2) 3-Methyl-2-oxobutanoic acid => 2-Dehydropantoate. 5,10-Methylenetetrahydrofolate + 3-Methyl-2-oxobutanoic acid + H2O <=> Tetrahydrofolate + 2-Dehydropantoate (R01226, EC 2.1.2.11). Catalysed by 3-methyl-2-oxobutanoate hydroxymethyltransferase: MS2017_1406.
3) 2-Dehydropantoate <=> (R)-Pantoate. Reaction R02472. No gene is listed for this step.
4) New starting compound: L-Aspartate => beta-Alanine. L-Aspartate <=> beta-Alanine + CO2 (R00489, EC 4.1.1.11). Catalysed by aspartate 1-decarboxylase: MS2017_1724.
5) (R)-Pantoate + beta-Alanine => Pantothenate. ATP + (R)-Pantoate + beta-Alanine <=> AMP + Diphosphate + Pantothenate (R02473, EC 6.3.2.1). Catalysed by pantoate--beta-alanine ligase: MS2017_1399.

## Further reactions
CoA + Apo-[acyl-carrier protein] => Acyl-carrier protein + Adenosine 3',5'-bisphosphate. CoA + Apo-[acyl-carrier protein] <=> Adenosine 3',5'-bisphosphate + Acyl-carrier protein (R01625, EC 2.7.8.7). Catalysed by holo-[acyl-carrier protein] synthase: MS2017_0941.
Pyruvate => (S)-2-Acetolactate. (S)-2-Acetolactate + CO2 <=> 2 Pyruvate (R00226, EC 2.2.1.6). Catalysed by acetolactate synthase I/II/III large subunit: MS2017_0700, MS2017_0871; acetolactate synthase I/III small subunit: MS2017_0872.
(S)-2-Acetolactate => (R)-2,3-Dihydroxy-3-methylbutanoate. (R)-2,3-Dihydroxy-3-methylbutanoate + NADP+ <=> (S)-2-Acetolactate + NADPH + H+ (R04439, EC 1.1.1.86). Catalysed by ketol-acid reductoisomerase: MS2017_0873.
(R)-2,3-Dihydroxy-3-methylbutanoate => 3-Methyl-2-oxobutanoic acid. (R)-2,3-Dihydroxy-3-methylbutanoate <=> 3-Methyl-2-oxobutanoic acid + H2O (R04441, EC 4.2.1.9). Catalysed by dihydroxy-acid dehydratase: MS2017_1225.
Pantetheine => Pantetheine 4'-phosphate. ATP + Pantetheine <=> ADP + Pantetheine 4'-phosphate (R02971, EC 2.7.1.33). Catalysed by type III pantothenate kinase: MS2017_1577.
N-((R)-Pantothenoyl)-L-cysteine => (R)-4'-Phosphopantothenoyl-L-cysteine. ATP + N-((R)-Pantothenoyl)-L-cysteine <=> ADP + (R)-4'-Phosphopantothenoyl-L-cysteine (R04391, EC 2.7.1.33). Catalysed by type III pantothenate kinase: MS2017_1577.

The pathway described above: Pantothenate and CoA biosynthesis - Bathymodiolus thermophilus thioautotrophic gill symbiont
KEGG pathway bthg00770
Class: Metabolism > Metabolism of cofactors and vitamins

## Modules complete in this genome
Valine/isoleucine biosynthesis, pyruvate => valine / 2-oxobutanoate => isoleucine (M00019)
Coenzyme A biosynthesis, pantothenate => CoA (M00120)
